UDP-alpha-D-xylose biosynthesis in Neomonachus schauinslandi

Class: Nucleotide-sugar biosynthesis. Proteins placed by automatic annotation (unreviewed entries).

Sub-pathway: UDP-alpha-D-xylose from UDP-alpha-D-glucuronate
Step 1 of 1: UDP-glucuronate decarboxylase (EC 4.1.1.35). Genes: UXS1 (A0A2Y9GAI0)
  UDP-alpha-D-glucuronate + H(+) = UDP-alpha-D-xylose + CO2 [RHEA:23916]
